Organism: Pseudomonas floridensis. Proteins placed by automatic annotation (unreviewed entries).

Member: 6-carboxytetrahydropterin synthase (EC 4.1.2.50). Genes: BZK31_25400 (A0A1X0MZ96)
  7,8-dihydroneopterin 3'-triphosphate + H2O = 6-carboxy-5,6,7,8-tetrahydropterin + triphosphate + acetaldehyde + 2 H(+) [RHEA:27966]
Member: 7-carboxy-7-deazaguanine synthase (EC 4.3.99.3). Genes: queE (BZK31_24765, A0A1X0MZ80)
  6-carboxy-5,6,7,8-tetrahydropterin + H(+) = 7-carboxy-7-carbaguanine + NH4(+) [RHEA:27974]
Member: 7-cyano-7-deazaguanine synthase (EC 6.3.4.20). Genes: queC (BZK31_24760, A0A1X0MZ71)
  7-carboxy-7-carbaguanine + NH4(+) + 2 ATP = 7-cyano-7-carbaguanine + 2 AMP + 2 diphosphate + 2 H(+) [RHEA:27982]

Pathway: 7-cyano-7-deazaguanine biosynthesis (purine metabolism) in Pseudomonas floridensis.
